One subsystem of AGORA2 Culturomica massiliensis DSM 103121, a genome-scale metabolic model of Culturomica massiliensis DSM 103121, version 2.01: 11 reactions and 6 genes.

- Glyceraldehyde 3-phosphate + H+ + Pyruvate -> CO2 + 1-deoxy-D-xylulose 5-phosphate in the cytosol. 1-deoxy-D-xylulose 5-phosphate synthase (EC 4.1.3.37), encoded by BN8908_RS14760.
- 1-deoxy-D-xylulose 5-phosphate + H+ + NADPH <-> 2-C-methyl-D-erythritol 4-phosphate + NADP+ in the cytosol. 1-deoxy-D-xylulose reductoisomerase, reversible (EC 1.1.1.267), encoded by BN8908_RS05805.
- 2-C-methyl-D-erythritol 4-phosphate + CTP + H+ -> 4-(cytidine 5-diphospho)-2-C-methyl-D-erythritol + Diphosphate in the cytosol. 2-C-methyl-D-erythritol 4-phosphate cytidylyltransferase (EC 2.7.7.60), encoded by BN8908_RS01540.
- 4-(cytidine 5-diphospho)-2-C-methyl-D-erythritol + ATP -> 2-phospho-4-(cytidine 5-diphospho)-2-C-methyl-D-erythritol + ADP + H+ in the cytosol. 4-(cytidine 5-diphospho)-2-C-methyl-D-erythritol kinase (EC 2.7.1.148), encoded by BN8908_RS06055.
- 2-phospho-4-(cytidine 5-diphospho)-2-C-methyl-D-erythritol -> 2-C-methyl-D-erythritol 2,4-cyclodiphosphate + CMP in the cytosol. 2-C-methyl-D-erythritol 2,4-cyclodiphosphate synthase (EC 4.6.1.12), encoded by BN8908_RS12000.
- 2-C-methyl-D-erythritol 2,4-cyclodiphosphate + NADH -> 1-hydroxy-2-methyl-2-(E)-butenyl 4-diphosphate + H2O + NAD+ in the cytosol. 2C-methyl-D-erythritol 2,4 cyclodiphosphate dehydratase (EC 1.17.7.1), no gene assigned.
- 1-hydroxy-2-methyl-2-(E)-butenyl 4-diphosphate + H+ + NADH -> Dimethylallyl diphosphate + H2O + NAD+ in the cytosol. 1-hydroxy-2-methyl-2-(E)-butenyl 4-diphosphate reductase (dmpp) (EC 1.17.1.2), encoded by BN8908_RS08120.
- 1-hydroxy-2-methyl-2-(E)-butenyl 4-diphosphate + H+ + NADPH -> H2O + Isopentenyl diphosphate + NADP+ in the cytosol. isopentenyl-diphosphateNAD(P)+ oxidoreductase (EC 1.17.1.2), encoded by BN8908_RS08120.
- all-trans-Heptaprenyl diphosphate + Isopentenyl diphosphate -> all-trans-Octaprenyl diphosphate + Diphosphate in the cytosol. all-trans-Heptaprenyltransferase (EC 2.5.1.90), no gene assigned.
- 7 Isopentenyl diphosphate + trans,trans,cis-Geranylgeranyl diphosphate -> 7 Diphosphate + Undecaprenyl diphosphate in the cytosol. di-trans,poly-cis-Decaprenyl-diphosphate:isopentenyl-diphosphate (EC 2.5.1.31), no gene assigned.
- Farnesyl diphosphate + 4 Isopentenyl diphosphate -> all-trans-Heptaprenyl diphosphate + 4 Diphosphate in the cytosol. prenyl transferase (EC 2.5.1.30), no gene assigned.

Subsystem: Terpenoid backbone biosynthesis